RNA processing > organelle machinery > pre-mRNA splicing > mitochondrial RNA splicing > group-II intron splicing
Schrenkiella parvula, MapMan bin assignment (PLAZA 5.0)

Identifier: 16.11.4.2.1
Parent bin: RNA processing > organelle machinery > pre-mRNA splicing > mitochondrial RNA splicing
Child terms with annotated genes: RNA processing > organelle machinery > pre-mRNA splicing > mitochondrial RNA splicing > group-II intron splicing > maturase (MatR) (1); RNA processing > organelle machinery > pre-mRNA splicing > mitochondrial RNA splicing > group-II intron splicing > splicing factor (MISF26) (1); RNA processing > organelle machinery > pre-mRNA splicing > mitochondrial RNA splicing > group-II intron splicing > splicing factor (MISF68) (1); RNA processing > organelle machinery > pre-mRNA splicing > mitochondrial RNA splicing > group-II intron splicing > type-I splicing factor (nMAT1/2) (2); RNA processing > organelle machinery > pre-mRNA splicing > mitochondrial RNA splicing > group-II intron splicing > type-II splicing factor (nMAT3/4) (2); RNA processing > organelle machinery > pre-mRNA splicing > mitochondrial RNA splicing > group-II intron splicing > RNA helicase (PMH) (2); RNA processing > organelle machinery > pre-mRNA splicing > mitochondrial RNA splicing > group-II intron splicing > splicing factor (mTERF) (1); RNA processing > organelle machinery > pre-mRNA splicing > mitochondrial RNA splicing > group-II intron splicing > trans-splicing factor (OTP43) (1); RNA processing > organelle machinery > pre-mRNA splicing > mitochondrial RNA splicing > group-II intron splicing > splicing factor (WTF9) (1); RNA processing > organelle machinery > pre-mRNA splicing > mitochondrial RNA splicing > group-II intron splicing > splicing factor (mCSF) (2); RNA processing > organelle machinery > pre-mRNA splicing > mitochondrial RNA splicing > group-II intron splicing > splicing factor (mPTH) (1)

RNA processing > organelle machinery > pre-mRNA splicing > mitochondrial RNA splicing > group-II intron splicing > maturase (MatR) (1):
Sp3g25920

RNA processing > organelle machinery > pre-mRNA splicing > mitochondrial RNA splicing > group-II intron splicing > splicing factor (MISF26) (1):
Sp5g21370

RNA processing > organelle machinery > pre-mRNA splicing > mitochondrial RNA splicing > group-II intron splicing > splicing factor (MISF68) (1):
Sp3g14360

RNA processing > organelle machinery > pre-mRNA splicing > mitochondrial RNA splicing > group-II intron splicing > type-I splicing factor (nMAT1/2) (2):
- Sp1g25890
- Sp2g11710

RNA processing > organelle machinery > pre-mRNA splicing > mitochondrial RNA splicing > group-II intron splicing > type-II splicing factor (nMAT3/4) (2):
Sp5g29510 Sp6g38700

RNA processing > organelle machinery > pre-mRNA splicing > mitochondrial RNA splicing > group-II intron splicing > RNA helicase (PMH) (2):
- Sp3g20100
- Sp3g20120

RNA processing > organelle machinery > pre-mRNA splicing > mitochondrial RNA splicing > group-II intron splicing > splicing factor (mTERF) (1):
- Sp4g26110

RNA processing > organelle machinery > pre-mRNA splicing > mitochondrial RNA splicing > group-II intron splicing > trans-splicing factor (OTP43) (1):
Sp5g30040

RNA processing > organelle machinery > pre-mRNA splicing > mitochondrial RNA splicing > group-II intron splicing > splicing factor (WTF9) (1):
Sp4g21470

RNA processing > organelle machinery > pre-mRNA splicing > mitochondrial RNA splicing > group-II intron splicing > splicing factor (mCSF) (2):
Sp6g00300, Sp6g16860

RNA processing > organelle machinery > pre-mRNA splicing > mitochondrial RNA splicing > group-II intron splicing > splicing factor (mPTH) (1):
Sp6g24580
